# Base excision repair - Salinimonas iocasae
KEGG pathway salk03410
Organism: Salinimonas iocasae (Prokaryotes > Bacteria > other Gammaproteobacteria > Salinimonas)
Projected from a reference pathway through KEGG orthologs, so not all of it need apply to this organism.
Class: Genetic Information Processing > Replication and repair

Genes:
  FBQ74_11975: endonuclease III [K10773; EC 3.2.2.-, 4.2.99.18]
  FBQ74_04225: uracil-DNA glycosylase [K03648; EC 3.2.2.27]
  mutY (FBQ74_01215): A/G-specific adenine glycosylase [K03575; EC 3.2.2.31]
  mutM (FBQ74_00290): bifunctional DNA-formamidopyrimidine glycosylase/DNA-(apurinic or apyrimidinic site) lyase [K10563; EC 3.2.2.23, 4.2.99.18]
  FBQ74_16300: helix-turn-helix domain-containing protein [K13529; EC 3.2.2.21]
  FBQ74_00045: DNA-3-methyladenine glycosylase I [K01246; EC 3.2.2.20]
  FBQ74_14970: hypothetical protein [K21929; EC 3.2.2.27]
  xthA (FBQ74_10160): exodeoxyribonuclease III [K01142; EC 3.1.11.2]
  polA (FBQ74_00075): DNA polymerase I [K02335; EC 2.7.7.7]
  recJ (FBQ74_14055): single-stranded-DNA-specific exonuclease RecJ [K07462; EC 3.1.-.-]
  ligA (FBQ74_08905): NAD-dependent DNA ligase LigA [K01972; EC 6.5.1.2]
